L-isoleucine biosynthesis in Streptomyces subrutilus

Class: Amino-acid biosynthesis. Proteins placed by automatic annotation (unreviewed entries).

Sub-pathway: 2-oxobutanoate from pyruvate
Step 1 of 3: (R)-citramalate synthase (EC 2.3.3.21). Genes: BGK67_23345 (A0A1E5PWI1), CP968_10090 (A0A5P2UHS5)
  pyruvate + acetyl-CoA + H2O = (3R)-citramalate + CoA + H(+) [RHEA:19045]

Sub-pathway: L-isoleucine from 2-oxobutanoate
Step 1 of 4: acetolactate synthase (EC 2.2.1.6). Genes: BGK67_23245 (A0A1E5PWA8), BGK67_23250 (A0A1E5PWD8), CP968_10185 (A0A5P2UH70), ilvN (CP968_10180, A0A5P2UJT9)
  2 pyruvate + H(+) = (2S)-2-acetolactate + CO2 [RHEA:25249]
Step 2 of 4: ketol-acid reductoisomerase (NADP(+)) (EC 1.1.1.86); ketol-acid reductoisomerase [NAD(P)(+)] (EC 1.1.1.383). Genes: ilvC (BGK67_23255, A0A1E5PWE3), ilvC (CP968_10175, A0A5P2UM44)
  (2R)-2,3-dihydroxy-3-methylbutanoate + NADP(+) = (2S)-2-acetolactate + NADPH + H(+) [RHEA:22068]
  (2R,3R)-2,3-dihydroxy-3-methylpentanoate + NADP(+) = (S)-2-ethyl-2-hydroxy-3-oxobutanoate + NADPH + H(+) [RHEA:13493]
Step 3 of 4: dihydroxy-acid dehydratase (EC 4.2.1.9). Genes: ilvD (BGK67_15210, A0A1E5PSG0)
  (2R)-2,3-dihydroxy-3-methylbutanoate = 3-methyl-2-oxobutanoate + H2O [RHEA:24809]
  (2R,3R)-2,3-dihydroxy-3-methylpentanoate = (S)-3-methyl-2-oxopentanoate + H2O [RHEA:27694]
Step 3 of 4: dihydroxy-acid dehydratase (EC 4.2.1.9). Genes: ilvD (CP968_14965, A0A5P2UK12)
  (2R,3R)-2,3-dihydroxy-3-methylpentanoate = (S)-3-methyl-2-oxopentanoate + H2O [RHEA:27694]
  (2R)-2,3-dihydroxy-3-methylbutanoate = 3-methyl-2-oxobutanoate + H2O [RHEA:24809]
Step 4 of 4: branched-chain-amino-acid transaminase (EC 2.6.1.42). Genes: BGK67_23315 (A0A1E5PWC3)
  L-valine + 2-oxoglutarate = 3-methyl-2-oxobutanoate + L-glutamate [RHEA:24813]
  L-leucine + 2-oxoglutarate = 4-methyl-2-oxopentanoate + L-glutamate [RHEA:18321]
  L-isoleucine + 2-oxoglutarate = (S)-3-methyl-2-oxopentanoate + L-glutamate [RHEA:24801]
Step 4 of 4: branched-chain-amino-acid transaminase (EC 2.6.1.42). Genes: CP968_10120 (A0A5P2UM34)
  L-valine + 2-oxoglutarate = 3-methyl-2-oxobutanoate + L-glutamate [RHEA:24813]
  L-isoleucine + 2-oxoglutarate = (S)-3-methyl-2-oxopentanoate + L-glutamate [RHEA:24801]
  L-leucine + 2-oxoglutarate = 4-methyl-2-oxopentanoate + L-glutamate [RHEA:18321]

Not placed at a step:
Other members. Genes: BGK67_20920 (A0A1E5PV84), CP968_12880 (A0A5P2UJ46)
